Organism: Winogradskyella jejuensis. Proteins placed by automatic annotation (unreviewed entries).

Sub-pathway: UMP from uridine
Step 1 of 1: uridine/cytidine kinase (EC 2.7.1.48). Genes: SAMN05444148_0104 (A0A1M5JQ55)
  cytidine + ATP = CMP + ADP + H(+) [RHEA:24674]
  uridine + ATP = UMP + ADP + H(+) [RHEA:16825]

Pathway: UMP biosynthesis via salvage pathway (pyrimidine metabolism) in Winogradskyella jejuensis.
